Organism: Spirodela polyrhiza
Source: MapMan bin assignment (MapMan store resource 545)

Genes assigned to this bin (1):
- spipo17g0048300

MapMan bin: RNA biosynthesis > organelle machinery > RNA polymerase activities > plastid-encoded RNA polymerase (PEP) complex > regulatory co-factor components > component TAC5
Identifier: 15.6.1.2.3.1
Parent bin: RNA biosynthesis > organelle machinery > RNA polymerase activities > plastid-encoded RNA polymerase (PEP) complex > regulatory co-factor components
